16S rRNA modification in Alloyangia pacifica YSBP01

Genome GCF_003111685.1 (Alphaproteobacteria); 12 of 16 orthologous groups present.

- RsmA, 16S rRNA A1518 and A1519 N6-dimethyltransferase RsmA/KsgA/DIM1 (COG0030; EC 2.1.1.182): CEW88_RS06320 (WP_108965198.1, 279 aa)
  adenosine(1518)/adenosine(1519) in 16S rRNA + 4 S-adenosyl-L-methionine = N(6)-dimethyladenosine(1518)/N(6)-dimethyladenosine(1519) in 16S rRNA + 4 S-adenosyl-L-homocysteine + 4 H(+)
- RsmB, 16S rRNA C967 or C1407 C5-methylase, RsmB/RsmF family (COG0144; EC 2.1.1.176): CEW88_RS06540 (WP_108965239.1, 384 aa), CEW88_RS13925 (WP_108968135.1, 429 aa)
  cytidine(967) in 16S rRNA + S-adenosyl-L-methionine = 5-methylcytidine(967) in 16S rRNA + S-adenosyl-L-homocysteine + H(+)
- RsmC, 16S rRNA G1207 or 23S rRNA G1835 methylase RsmC/RlmG (COG2813; EC 2.1.1.172;EC 2.1.1.174): CEW88_RS11950 (WP_108967069.1, 330 aa)
  guanosine(1207) in 16S rRNA + S-adenosyl-L-methionine = N(2)-methylguanosine(1207) in 16S rRNA + S-adenosyl-L-homocysteine + H(+); guanosine(1835) in 23S rRNA + S-adenosyl-L-methionine = N(2)-methylguanosine(1835) in 23S rRNA + S-adenosyl-L-homocysteine + H(+)
- RsmD, 16S rRNA G966 N2-methylase RsmD (COG0742; EC 2.1.1.171): CEW88_RS02060 (WP_108964468.1, 185 aa)
  guanosine(966) in 16S rRNA + S-adenosyl-L-methionine = N(2)-methylguanosine(966) in 16S rRNA + S-adenosyl-L-homocysteine + H(+)
- RsmE, 16S rRNA U1498 N3-methylase RsmE (COG1385; EC 2.1.1.193): CEW88_RS10900 (WP_108967762.1, 242 aa)
  uridine(1498) in 16S rRNA + S-adenosyl-L-methionine = N(3)-methyluridine(1498) in 16S rRNA + S-adenosyl-L-homocysteine + H(+)
- RsmG, 16S rRNA G527 N7-methylase RsmG (COG0357; EC 2.1.1.170): CEW88_RS00590 (WP_108964220.1, 206 aa)
  guanosine(527) in 16S rRNA + S-adenosyl-L-methionine = N(7)-methylguanosine(527) in 16S rRNA + S-adenosyl-L-homocysteine
- RmsH, 16S rRNA C1402 N4-methylase RsmH (COG0275; EC 2.1.1.199): CEW88_RS04995 (WP_108964964.1, 329 aa)
  cytidine(1402) in 16S rRNA + S-adenosyl-L-methionine = N(4)-methylcytidine(1402) in 16S rRNA + S-adenosyl-L-homocysteine + H(+)
- RsmI, 16S rRNA C1402 (ribose-2'-O) methylase RsmI (COG0313; EC 2.1.1.198): CEW88_RS11850 (WP_108967031.1, 287 aa)
  cytidine(1402) in 16S rRNA + S-adenosyl-L-methionine = 2'-O-methylcytidine(1402) in 16S rRNA + S-adenosyl-L-homocysteine + H(+)
- RimM, 16S rRNA maturation factor RimM (COG0806): CEW88_RS01830 (WP_193989048.1, 168 aa)
- RsuA, 16S rRNA U516 or 23S rRNA U2605 pseudouridylate synthase RsuA (COG1187; EC 5.4.99.19): CEW88_RS12095 (WP_108967115.1, 181 aa), CEW88_RS12105 (WP_254694399.1, 384 aa)
  uridine(516) in 16S rRNA = pseudouridine(516) in 16S rRNA
- YbeY, 16S rRNA maturation RNase YbeY (COG0319): CEW88_RS11510 (WP_108966926.1, 171 aa)
- RlmE, 16S rRNA U1369 methylase RlmE/FtsJ (COG0293): CEW88_RS06190 (WP_108965173.1, 238 aa)
Not found in this genome: IMP4 (COG2136), Nop10 (COG2260), Tsr3 (COG2042), GAR1 (COG3277)
